A KEGG organism pathway
Organism: Nocardia brasiliensis (Prokaryotes > Bacteria > Actinomycetota > Nocardia)
The steps and any description are KEGG's general ones. This genome's genes are matched to them by orthology.

[Genes]
  O3I_037465: hypothetical protein [K01934; EC 6.3.3.2]
  O3I_037805: dihydrofolate reductase [K00287; EC 1.5.1.3]
  O3I_018435: Glycine hydroxymethyltransferase [K00600; EC 2.1.2.1]
  glyA (O3I_036320): serine hydroxymethyltransferase [K00600; EC 2.1.2.1]
  thyA (O3I_037800): thymidylate synthase [K00560; EC 2.1.1.45]

The pathway described above: Folate transport and metabolism - Nocardia brasiliensis
KEGG pathway nbr04981
Class: Organismal Systems > Digestive system
